Clusters of the STRING functional association network
Organism: Fusarium kuroshium

Heterokaryon incompatibility protein (HET): CDV36_013543 (HET domain-containing protein); CDV36_008526 (HET domain-containing protein); CDV36_003957 (HET domain-containing protein); CDV36_003112 (HET domain-containing protein); CDV36_002690 (HET domain-containing protein)
Heterokaryon incompatibility protein (HET): CDV36_009463 (HET domain-containing protein); CDV36_008488 (HET domain-containing protein); CDV36_003486 (HET domain-containing protein); CDV36_002349 (HET domain-containing protein); CDV36_000419 (HET domain-containing protein)
Heterokaryon incompatibility protein (HET): CDV36_015686 (HET domain-containing protein); CDV36_013740 (HET domain-containing protein); CDV36_011943 (HET domain-containing protein); CDV36_011976 (HET domain-containing protein); CDV36_001788 (HET domain-containing protein)
Heterokaryon incompatibility: CDV36_011942 (HET domain-containing protein); CDV36_010992 (Uncharacterized protein); CDV36_008818 (HET domain-containing protein); CDV36_006536 (HET domain-containing protein); CDV36_003765 (HET domain-containing protein); CDV36_002703 (HET domain-containing protein)
Strictosidine synthase activity, and Sphingolipid de novo biosynthesis: CDV36_015232 (HET domain-containing protein); CDV36_013449 (HET domain-containing protein); CDV36_007763 (Uncharacterized protein); CDV36_006896 (HET domain-containing protein); CDV36_006096 (HET domain-containing protein)
Mixed, incl. Glycosphingolipid metabolic process, and CS/DS degradation: CDV36_013960 (HET domain-containing protein); CDV36_013692 (HET domain-containing protein); CDV36_012799 (HET domain-containing protein); CDV36_005923 (Uncharacterized protein); CDV36_005916 (HET domain-containing protein); CDV36_005312 (HET domain-containing protein); CDV36_005192 (Uncharacterized protein); CDV36_005125 (HET domain-containing protein); CDV36_002682 (HET domain-containing protein); CDV36_002302 (HET domain-containing protein)
Mixed, incl. CS/DS degradation, and Metalloendopeptidase activity: CDV36_012799 (HET domain-containing protein); CDV36_005923 (Uncharacterized protein); CDV36_005312 (HET domain-containing protein); CDV36_005192 (Uncharacterized protein); CDV36_002302 (HET domain-containing protein)
Heterokaryon incompatibility protein (HET): CDV36_015906 (Uncharacterized protein); CDV36_015599 (HET domain-containing protein); CDV36_015065 (HET domain-containing protein); CDV36_014510 (HET domain-containing protein); CDV36_011538 (HET domain-containing protein); CDV36_010872 (HET domain-containing protein); CDV36_010477 (HET domain-containing protein); CDV36_010490 (HET domain-containing protein); CDV36_008403 (HET domain-containing protein); CDV36_008142 (HET domain-containing protein); CDV36_005114 (HET domain-containing protein); CDV36_003956 (HET domain-containing protein); CDV36_002809 (HET domain-containing protein); CDV36_002614 (HET domain-containing protein); CDV36_002280 (HET domain-containing protein); CDV36_002239 (Uncharacterized protein); CDV36_001843 (HET domain-containing protein); CDV36_001775 (HET domain-containing protein); CDV36_000843 (HET domain-containing protein); CDV36_000382 (HET domain-containing protein)
Heterokaryon incompatibility protein (HET): CDV36_015906 (Uncharacterized protein); CDV36_015599 (HET domain-containing protein); CDV36_014510 (HET domain-containing protein); CDV36_011538 (HET domain-containing protein); CDV36_010872 (HET domain-containing protein); CDV36_010477 (HET domain-containing protein); CDV36_008403 (HET domain-containing protein); CDV36_002809 (HET domain-containing protein); CDV36_002280 (HET domain-containing protein); CDV36_002239 (Uncharacterized protein); CDV36_001843 (HET domain-containing protein); CDV36_001775 (HET domain-containing protein); CDV36_000843 (HET domain-containing protein)
Mixed, incl. 3-isopropylmalate dehydrogenase activity, and Estrogen-dependent gene expression: CDV36_015906 (Uncharacterized protein); CDV36_014510 (HET domain-containing protein); CDV36_011538 (HET domain-containing protein); CDV36_002809 (HET domain-containing protein); CDV36_001843 (HET domain-containing protein); CDV36_001775 (HET domain-containing protein)
Heterokaryon incompatibility protein (HET): CDV36_016355 (HET domain-containing protein); CDV36_015777 (HET domain-containing protein); CDV36_013571 (HET domain-containing protein); CDV36_011138 (HET domain-containing protein); CDV36_010357 (HET domain-containing protein); CDV36_009641 (HET domain-containing protein); CDV36_007933 (HET domain-containing protein); CDV36_007072 (HET domain-containing protein); CDV36_005279 (Uncharacterized protein); CDV36_003165 (HET domain-containing protein); CDV36_003116 (HET domain-containing protein)
Heterokaryon incompatibility protein (HET): CDV36_015777 (HET domain-containing protein); CDV36_011138 (HET domain-containing protein); CDV36_010357 (HET domain-containing protein); CDV36_007933 (HET domain-containing protein); CDV36_003165 (HET domain-containing protein); CDV36_003116 (HET domain-containing protein)
CS/DS degradation, and Galactose metabolism: CDV36_014622 (Uncharacterized protein); CDV36_014051 (HET domain-containing protein); CDV36_004312 (Uncharacterized protein); CDV36_001004 (HET domain-containing protein); CDV36_000092 (HET domain-containing protein)
Alginate lyase, and Metalloendopeptidase activity: CDV36_015994 (Alginate_lyase domain-containing protein); CDV36_011710 (Uncharacterized protein); CDV36_010497 (HET domain-containing protein); CDV36_007302 (Uncharacterized protein); CDV36_006142 (HET domain-containing protein)
Mixed, incl. Fungal chitosanase, and Clr5 domain: CDV36_014668 (Clr5 domain-containing protein); CDV36_014078 (Fungal_trans domain-containing protein); CDV36_012436 (Fungal_trans domain-containing protein); CDV36_011624 (Fungal_trans domain-containing protein); CDV36_007444 (Endo-chitosanase); CDV36_006110 (Uncharacterized protein); CDV36_003974 (Zn(2)-C6 fungal-type domain-containing protein)
Telomerase RNA binding, and Fungal trichothecene efflux pump (TRI12): CDV36_016518 (Uncharacterized protein); CDV36_014758 (Uncharacterized protein); CDV36_010144 (Uncharacterized protein); CDV36_002152 (MFS domain-containing protein); CDV36_000850 (EST1_DNA_bind domain-containing protein)
Tannase/feruloyl esterase, and Ysc84 actin-binding domain: CDV36_015955 (GAT domain-containing protein); CDV36_013517 (Ysc84 domain-containing protein); CDV36_013843 (Carboxylic ester hydrolase); CDV36_011353 (Carboxylic ester hydrolase); CDV36_011099 (Carboxylic ester hydrolase); CDV36_010494 (Carboxylic ester hydrolase); CDV36_010345 (DUF2183 domain-containing protein); CDV36_009634 (Ysc84 domain-containing protein); CDV36_008722 (Carboxylic ester hydrolase); CDV36_008435 (CUE domain-containing protein); CDV36_007951 (Ysc84 domain-containing protein); CDV36_006887 (MBOAT_2 domain-containing protein); CDV36_006832 (Carboxylic ester hydrolase); CDV36_006833 (Ysc84 domain-containing protein); CDV36_006236 (Ysc84 domain-containing protein); CDV36_005143 (Carboxylic ester hydrolase); CDV36_005104 (Carboxylic ester hydrolase); CDV36_002861 (Uncharacterized protein); CDV36_002862 (Uncharacterized protein); CDV36_002559 (Carboxylic ester hydrolase); CDV36_002299 (Carboxylic ester hydrolase); CDV36_001885 (Carboxylic ester hydrolase); CDV36_001199 (Carboxylic ester hydrolase); CDV36_000798 (Rab-GAP TBC domain-containing protein)
Tannase/feruloyl esterase: CDV36_013843 (Carboxylic ester hydrolase); CDV36_011353 (Carboxylic ester hydrolase); CDV36_011099 (Carboxylic ester hydrolase); CDV36_008722 (Carboxylic ester hydrolase); CDV36_006832 (Carboxylic ester hydrolase); CDV36_005143 (Carboxylic ester hydrolase); CDV36_005104 (Carboxylic ester hydrolase); CDV36_002559 (Carboxylic ester hydrolase); CDV36_002299 (Carboxylic ester hydrolase); CDV36_001885 (Carboxylic ester hydrolase); CDV36_001199 (Carboxylic ester hydrolase)
Tannase/feruloyl esterase: CDV36_013843 (Carboxylic ester hydrolase); CDV36_011099 (Carboxylic ester hydrolase); CDV36_005143 (Carboxylic ester hydrolase); CDV36_005104 (Carboxylic ester hydrolase); CDV36_001885 (Carboxylic ester hydrolase)
Mixed, incl. Ysc84 actin-binding domain, and Domain that may be involved in binding ubiquitin-conjugating enzymes (UBCs): CDV36_015955 (GAT domain-containing protein); CDV36_013517 (Ysc84 domain-containing protein); CDV36_010345 (DUF2183 domain-containing protein); CDV36_009634 (Ysc84 domain-containing protein); CDV36_008435 (CUE domain-containing protein); CDV36_007951 (Ysc84 domain-containing protein); CDV36_006887 (MBOAT_2 domain-containing protein); CDV36_006833 (Ysc84 domain-containing protein); CDV36_006236 (Ysc84 domain-containing protein); CDV36_002861 (Uncharacterized protein); CDV36_002862 (Uncharacterized protein); CDV36_000798 (Rab-GAP TBC domain-containing protein)
Ysc84 actin-binding domain, and Domain that may be involved in binding ubiquitin-conjugating enzymes (UBCs): CDV36_013517 (Ysc84 domain-containing protein); CDV36_010345 (DUF2183 domain-containing protein); CDV36_009634 (Ysc84 domain-containing protein); CDV36_008435 (CUE domain-containing protein); CDV36_006833 (Ysc84 domain-containing protein); CDV36_006236 (Ysc84 domain-containing protein)
Cytosolic large ribosomal subunit: CDV36_016019 (60S ribosomal protein L5); CDV36_015964 (60S ribosomal protein L22); CDV36_015872 (Ribosomal_L28e domain-containing protein); CDV36_015755 (60S ribosomal protein L23a); CDV36_015058 (60S ribosomal protein L12); CDV36_013935 (Uncharacterized protein); CDV36_013413 (Uncharacterized protein); CDV36_013073 (60S ribosomal protein L17); CDV36_013424 (60S ribosomal protein L2); CDV36_012366 (Uncharacterized protein); CDV36_011810 (60S ribosomal protein L11); CDV36_011203 (60S ribosomal protein L21-A); CDV36_010896 (60S ribosomal protein L29); CDV36_010620 (Ribosomal_L14e domain-containing protein); CDV36_010405 (60S ribosomal protein L30); CDV36_010677 (60S ribosomal protein L20); CDV36_010143 (60S ribosomal protein L3); CDV36_009998 (60S acidic ribosomal protein P2); CDV36_009923 (60S ribosomal protein L23-B); CDV36_009752 (60S ribosomal protein L7); CDV36_009590 (60S ribosomal protein L8); CDV36_009566 (60S ribosomal protein L36); CDV36_009584 (Uncharacterized protein); CDV36_009661 (60S ribosomal protein L16); CDV36_009333 (60S ribosomal protein L6); CDV36_009159 (60S acidic ribosomal protein P0); CDV36_009326 (60S ribosomal protein L35); CDV36_007871 (60S ribosomal protein L43); CDV36_006767 (Ribosomal protein L37); CDV36_006756 (60S ribosomal protein L24); CDV36_005371 (60S ribosomal protein L27-A); CDV36_004973 (60S ribosomal protein L13); CDV36_004659 (60S ribosomal protein L27a); CDV36_004178 (60S ribosomal protein L34-B); CDV36_003995 (Ribosomal protein L19); CDV36_004188 (60S ribosomal protein L32); CDV36_003575 (60S ribosomal protein L38); CDV36_000768 (Ribosomal protein L15); CDV36_001067 (60S acidic ribosomal protein P1)
Cytosolic large ribosomal subunit: CDV36_016019 (60S ribosomal protein L5); CDV36_015964 (60S ribosomal protein L22); CDV36_015872 (Ribosomal_L28e domain-containing protein); CDV36_015755 (60S ribosomal protein L23a); CDV36_015058 (60S ribosomal protein L12); CDV36_013935 (Uncharacterized protein); CDV36_013413 (Uncharacterized protein); CDV36_013073 (60S ribosomal protein L17); CDV36_013424 (60S ribosomal protein L2); CDV36_012366 (Uncharacterized protein); CDV36_011810 (60S ribosomal protein L11); CDV36_010896 (60S ribosomal protein L29); CDV36_010620 (Ribosomal_L14e domain-containing protein); CDV36_010405 (60S ribosomal protein L30); CDV36_010677 (60S ribosomal protein L20); CDV36_010143 (60S ribosomal protein L3); CDV36_009923 (60S ribosomal protein L23-B); CDV36_009752 (60S ribosomal protein L7); CDV36_009590 (60S ribosomal protein L8); CDV36_009566 (60S ribosomal protein L36); CDV36_009584 (Uncharacterized protein); CDV36_009333 (60S ribosomal protein L6); CDV36_009326 (60S ribosomal protein L35); CDV36_006767 (Ribosomal protein L37); CDV36_006756 (60S ribosomal protein L24); CDV36_005371 (60S ribosomal protein L27-A); CDV36_004973 (60S ribosomal protein L13); CDV36_004659 (60S ribosomal protein L27a); CDV36_004178 (60S ribosomal protein L34-B); CDV36_003995 (Ribosomal protein L19); CDV36_004188 (60S ribosomal protein L32); CDV36_003575 (60S ribosomal protein L38); CDV36_000768 (Ribosomal protein L15)
Cytosolic large ribosomal subunit: CDV36_016019 (60S ribosomal protein L5); CDV36_015872 (Ribosomal_L28e domain-containing protein); CDV36_015058 (60S ribosomal protein L12); CDV36_013935 (Uncharacterized protein); CDV36_013413 (Uncharacterized protein); CDV36_013073 (60S ribosomal protein L17); CDV36_013424 (60S ribosomal protein L2); CDV36_012366 (Uncharacterized protein); CDV36_011810 (60S ribosomal protein L11); CDV36_010896 (60S ribosomal protein L29); CDV36_010405 (60S ribosomal protein L30); CDV36_010677 (60S ribosomal protein L20); CDV36_010143 (60S ribosomal protein L3); CDV36_009923 (60S ribosomal protein L23-B); CDV36_009752 (60S ribosomal protein L7); CDV36_009590 (60S ribosomal protein L8); CDV36_009584 (Uncharacterized protein); CDV36_009333 (60S ribosomal protein L6); CDV36_009326 (60S ribosomal protein L35); CDV36_006767 (Ribosomal protein L37); CDV36_006756 (60S ribosomal protein L24); CDV36_005371 (60S ribosomal protein L27-A); CDV36_004973 (60S ribosomal protein L13); CDV36_004659 (60S ribosomal protein L27a); CDV36_004178 (60S ribosomal protein L34-B); CDV36_003995 (Ribosomal protein L19); CDV36_004188 (60S ribosomal protein L32); CDV36_000768 (Ribosomal protein L15)
Cytosolic large ribosomal subunit: CDV36_016019 (60S ribosomal protein L5); CDV36_015872 (Ribosomal_L28e domain-containing protein); CDV36_015058 (60S ribosomal protein L12); CDV36_013935 (Uncharacterized protein); CDV36_013413 (Uncharacterized protein); CDV36_013073 (60S ribosomal protein L17); CDV36_012366 (Uncharacterized protein); CDV36_011810 (60S ribosomal protein L11); CDV36_010896 (60S ribosomal protein L29); CDV36_010405 (60S ribosomal protein L30); CDV36_009923 (60S ribosomal protein L23-B); CDV36_009752 (60S ribosomal protein L7); CDV36_009590 (60S ribosomal protein L8); CDV36_009584 (Uncharacterized protein); CDV36_009333 (60S ribosomal protein L6); CDV36_006767 (Ribosomal protein L37); CDV36_006756 (60S ribosomal protein L24); CDV36_005371 (60S ribosomal protein L27-A); CDV36_004659 (60S ribosomal protein L27a); CDV36_003995 (Ribosomal protein L19); CDV36_004188 (60S ribosomal protein L32); CDV36_000768 (Ribosomal protein L15)
Mixed, incl. Ribosomal protein L2, and Ribosomal protein L3: CDV36_013424 (60S ribosomal protein L2); CDV36_010677 (60S ribosomal protein L20); CDV36_010143 (60S ribosomal protein L3); CDV36_009326 (60S ribosomal protein L35); CDV36_004973 (60S ribosomal protein L13); CDV36_004178 (60S ribosomal protein L34-B)
Ribosomal protein L25/L23, and Cytosolic large ribosomal subunit: CDV36_015964 (60S ribosomal protein L22); CDV36_015755 (60S ribosomal protein L23a); CDV36_010620 (Ribosomal_L14e domain-containing protein); CDV36_009566 (60S ribosomal protein L36); CDV36_003575 (60S ribosomal protein L38)
Cytosolic small ribosomal subunit: RPS1 (40S ribosomal protein S1); CDV36_014493 (40S ribosomal protein S29); CDV36_013930 (40S ribosomal protein S2); CDV36_013721 (40S ribosomal protein S30); CDV36_013178 (40S ribosomal protein S3); CDV36_011869 (40S ribosomal protein S13); CDV36_011202 (40S ribosomal protein S9); CDV36_010381 (40S ribosomal protein S17); CDV36_010166 (S10_plectin domain-containing protein); CDV36_009225 (40S ribosomal protein S23); CDV36_008480 (40S ribosomal protein S22); CDV36_008331 (40S ribosomal protein S4); CDV36_007705 (40S ribosomal protein S24); CDV36_005393 (40S ribosomal protein S25); CDV36_005392 (40S ribosomal protein S5); CDV36_004189 (40S ribosomal protein S16); CDV36_003425 (40S ribosomal protein S28); CDV36_001475 (40S ribosomal protein S26); CDV36_001040 (40S ribosomal protein S27); CDV36_001402 (40S ribosomal protein S7); CDV36_000796 (40S ribosomal protein S6); RPS0 (40S ribosomal protein S0)
Cytosolic small ribosomal subunit: RPS1 (40S ribosomal protein S1); CDV36_014493 (40S ribosomal protein S29); CDV36_013930 (40S ribosomal protein S2); CDV36_013178 (40S ribosomal protein S3); CDV36_011869 (40S ribosomal protein S13); CDV36_010166 (S10_plectin domain-containing protein); CDV36_009225 (40S ribosomal protein S23); CDV36_008480 (40S ribosomal protein S22); CDV36_008331 (40S ribosomal protein S4); CDV36_007705 (40S ribosomal protein S24); CDV36_005393 (40S ribosomal protein S25); CDV36_005392 (40S ribosomal protein S5); CDV36_004189 (40S ribosomal protein S16); CDV36_001475 (40S ribosomal protein S26); CDV36_001040 (40S ribosomal protein S27); CDV36_001402 (40S ribosomal protein S7); CDV36_000796 (40S ribosomal protein S6)
Cytosolic small ribosomal subunit, and Ribosomal protein S8: CDV36_015931 (Eukaryotic translation initiation factor 1A, Y-chromosomal); CDV36_014817 (Uncharacterized protein); CDV36_014490 (Uncharacterized protein); CDV36_013559 (40S ribosomal protein S20); CDV36_010274 (40S ribosomal protein S14); CDV36_009699 (Uncharacterized protein); CDV36_007599 (Uncharacterized protein); CDV36_007411 (40S ribosomal protein S11-B); CDV36_004820 (40S ribosomal protein S15); cnxG (Molybdopterin synthase sulfur carrier subunit); CDV36_002943 (S4 RNA-binding domain-containing protein); CDV36_002163 (Uncharacterized protein); CDV36_000800 (Uncharacterized protein)
Mixed, incl. Ribosomal protein S8, and Ribosomal protein S19/S15: CDV36_015931 (Eukaryotic translation initiation factor 1A, Y-chromosomal); CDV36_013559 (40S ribosomal protein S20); CDV36_009699 (Uncharacterized protein); CDV36_004820 (40S ribosomal protein S15); CDV36_002943 (S4 RNA-binding domain-containing protein)
Mixed, incl. Molybdopterin synthase activity, and Translation initiation complex formation: CDV36_014817 (Uncharacterized protein); CDV36_007599 (Uncharacterized protein); cnxG (Molybdopterin synthase sulfur carrier subunit); CDV36_002163 (Uncharacterized protein); CDV36_000800 (Uncharacterized protein)
Mostly uncharacterized, incl. GDSL lipase/esterase, and Cellulose binding: CDV36_016378 (Uncharacterized protein); CDV36_015506 (Zn(2)-C6 fungal-type domain-containing protein); CDV36_015454 (Uncharacterized protein); CDV36_015210 (Uncharacterized protein); CDV36_014134 (Uncharacterized protein); CDV36_012693 (Uncharacterized protein); CDV36_010743 (Zn(2)-C6 fungal-type domain-containing protein); CDV36_010665 (Uncharacterized protein); CDV36_005938 (Lipase_GDSL domain-containing protein); CDV36_004695 (Uncharacterized protein); CDV36_004668 (Zn(2)-C6 fungal-type domain-containing protein); CDV36_004145 (CBM1 domain-containing protein); CDV36_002264 (Uncharacterized protein); CDV36_000086 (Uncharacterized protein)
Domain of unknown function DUF6594, and The canonical retinoid cycle in rods (twilight vision): CDV36_015506 (Zn(2)-C6 fungal-type domain-containing protein); CDV36_015210 (Uncharacterized protein); CDV36_014134 (Uncharacterized protein); CDV36_002264 (Uncharacterized protein); CDV36_000086 (Uncharacterized protein)
Eukaryotic 48S preinitiation complex: CDV36_015073 (W2 domain-containing protein); CDV36_014423 (Eukaryotic translation initiation factor 3 subunit M); CDV36_014219 (Eukaryotic translation initiation factor 3 subunit F); CDV36_014249 (Eukaryotic translation initiation factor eIF-1); TIF32 (Eukaryotic translation initiation factor 3 subunit A); CDV36_013897 (Eukaryotic translation initiation factor 2 subunit alpha); CDV36_013809 (eIF2B_5 domain-containing protein); CDV36_012953 (Uncharacterized protein); TIF35 (Eukaryotic translation initiation factor 3 subunit G); HCR1 (Eukaryotic translation initiation factor 3 subunit J); PRT1 (Eukaryotic translation initiation factor 3 subunit B); CDV36_010176 (Uncharacterized protein); CDV36_009984 (Eukaryotic translation initiation factor 3 subunit H); NIP1 (Eukaryotic translation initiation factor 3 subunit C); INT6 (Eukaryotic translation initiation factor 3 subunit E); CDV36_007864 (Uncharacterized protein); CDV36_007579 (Eukaryotic translation initiation factor 3 subunit L); TIF34 (Eukaryotic translation initiation factor 3 subunit I); CDV36_006191 (Eukaryotic translation initiation factor 2 subunit gamma); CDV36_005882 (Uncharacterized protein); CDV36_001553 (Eukaryotic translation initiation factor 3 subunit K)
Eukaryotic 48S preinitiation complex: CDV36_015073 (W2 domain-containing protein); CDV36_014423 (Eukaryotic translation initiation factor 3 subunit M); CDV36_014219 (Eukaryotic translation initiation factor 3 subunit F); TIF32 (Eukaryotic translation initiation factor 3 subunit A); CDV36_013897 (Eukaryotic translation initiation factor 2 subunit alpha); CDV36_013809 (eIF2B_5 domain-containing protein); TIF35 (Eukaryotic translation initiation factor 3 subunit G); HCR1 (Eukaryotic translation initiation factor 3 subunit J); PRT1 (Eukaryotic translation initiation factor 3 subunit B); CDV36_009984 (Eukaryotic translation initiation factor 3 subunit H); NIP1 (Eukaryotic translation initiation factor 3 subunit C); INT6 (Eukaryotic translation initiation factor 3 subunit E); CDV36_007579 (Eukaryotic translation initiation factor 3 subunit L); TIF34 (Eukaryotic translation initiation factor 3 subunit I); CDV36_006191 (Eukaryotic translation initiation factor 2 subunit gamma); CDV36_001553 (Eukaryotic translation initiation factor 3 subunit K)
Eukaryotic translation initiation factor 3 complex: CDV36_014423 (Eukaryotic translation initiation factor 3 subunit M); CDV36_014219 (Eukaryotic translation initiation factor 3 subunit F); TIF32 (Eukaryotic translation initiation factor 3 subunit A); TIF35 (Eukaryotic translation initiation factor 3 subunit G); PRT1 (Eukaryotic translation initiation factor 3 subunit B); CDV36_009984 (Eukaryotic translation initiation factor 3 subunit H); NIP1 (Eukaryotic translation initiation factor 3 subunit C); INT6 (Eukaryotic translation initiation factor 3 subunit E); CDV36_007579 (Eukaryotic translation initiation factor 3 subunit L); TIF34 (Eukaryotic translation initiation factor 3 subunit I)
Eukaryotic translation initiation factor 3 complex: CDV36_014423 (Eukaryotic translation initiation factor 3 subunit M); CDV36_014219 (Eukaryotic translation initiation factor 3 subunit F); CDV36_009984 (Eukaryotic translation initiation factor 3 subunit H); INT6 (Eukaryotic translation initiation factor 3 subunit E); TIF34 (Eukaryotic translation initiation factor 3 subunit I)
7S RNA binding, and Signal recognition particle receptor complex: CDV36_013487 (Uncharacterized protein); CDV36_012402 (SRP54 domain-containing protein); CDV36_011784 (SRP9-21 domain-containing protein); CDV36_010794 (Signal recognition particle 54 kDa protein); CDV36_006252 (Signal recognition particle subunit SRP68); CDV36_002386 (Uncharacterized protein); CDV36_001344 (Uncharacterized protein)
Organellar ribosome: CDV36_016033 (Uncharacterized protein); CDV36_015673 (Uncharacterized protein); CDV36_015005 (Uncharacterized protein); CDV36_014741 (Uncharacterized protein); CDV36_014696 (40S ribosomal protein S18); CDV36_014654 (Uncharacterized protein); CDV36_014492 (Elongation factor Tu); CDV36_014217 (Uncharacterized protein); CDV36_013852 (L51_S25_CI-B8 domain-containing protein); CDV36_013819 (MRP-S28 domain-containing protein); CDV36_013894 (Uncharacterized protein); CDV36_013355 (Uncharacterized protein); CDV36_013059 (Uncharacterized protein); CDV36_013235 (Uncharacterized protein); CDV36_012458 (Isochorismatase domain-containing protein); CDV36_012280 (Ribosomal protein S16, mitochondrial); CDV36_011756 (60S ribosomal protein L26-1); CDV36_011275 (Uncharacterized protein); CDV36_011274 (C2H2-type domain-containing protein); CDV36_011244 (Uncharacterized protein); CDV36_011277 (Uncharacterized protein); CDV36_010359 (Ribosomal_S7 domain-containing protein); CDV36_010336 (Uncharacterized protein); CDV36_010162 (L51_S25_CI-B8 domain-containing protein); CDV36_010130 (Ribosomal_L16 domain-containing protein); CDV36_010121 (RF_PROK_I domain-containing protein); CDV36_009849 (Uncharacterized protein); CDV36_009113 (Uncharacterized protein); CDV36_009315 (Uncharacterized protein); CDV36_009102 (Uncharacterized protein); CDV36_009024 (Ribosomal_L18e/L15P domain-containing protein); CDV36_008611 (Ribosomal_L30 domain-containing protein); CDV36_008471 (Uncharacterized protein); CDV36_008431 (Uncharacterized protein); CDV36_007878 (Uncharacterized protein); CDV36_007815 (Ribosomal_L2_C domain-containing protein); CDV36_008033 (Uncharacterized protein); CDV36_007869 (MRP-L46 domain-containing protein); CDV36_006240 (Uncharacterized protein); CDV36_005726 (Uncharacterized protein); CDV36_005407 (Uncharacterized protein); CDV36_004331 (Ribosomal_L5_C domain-containing protein); CDV36_004330 (Hsp70 nucleotide exchange factor FES1); CDV36_004200 (Uncharacterized protein); CDV36_004000 (Uncharacterized protein); CDV36_003210 (Uncharacterized protein); CDV36_002960 (RNase III domain-containing protein); CDV36_003217 (RRF domain-containing protein); CDV36_003209 (Ribosomal protein); CDV36_002398 (Uncharacterized protein); CDV36_001634 (Uncharacterized protein); CDV36_001547 (Uncharacterized protein); CDV36_001521 (Tr-type G domain-containing protein); CDV36_000722 (Nucleoside diphosphate kinase); CDV36_000561 (Uncharacterized protein); CDV36_000778 (S5 DRBM domain-containing protein)
